# Tryptophan metabolism - Halorubrum sp. PV6
KEGG pathway halp00380
Organism: Halorubrum sp. PV6 (Prokaryotes > Archaea > Methanobacteriota > Halorubrum)
Derived from the reference map by orthology, which does not show that the pathway is active here.
Only part of this genome's gene assignments is listed here.
Class: Metabolism > Amino acid metabolism

[Reactions]
3-Hydroxyanthranilate => Cinnavalininate. 2 3-Hydroxyanthranilate + 4 Oxygen <=> Cinnavalininate + 2 Superoxide + 2 Hydrogen peroxide + 2 H+ (R02670, EC 1.11.1.21). Catalysed by catalase-peroxidase: katG (DOS48_08115).
Indole-3-acetaldehyde => Indole-3-acetate. Indole-3-acetaldehyde + NAD+ + H2O <=> Indole-3-acetate + NADH + H+ (R02678, EC 1.2.1.3). Catalysed by aldehyde dehydrogenase (NAD+): DOS48_04755, DOS48_13925, DOS48_13985.
2-Oxoadipate => Glutaryl-CoA. 2-Oxoadipate + CoA + NAD+ <=> Glutaryl-CoA + CO2 + NADH + H+ (R01933, EC 1.2.1.-). Catalysed by dihydrolipoyl dehydrogenase: lpdA (DOS48_00730).
Glutaryl-CoA => Crotonoyl-CoA. Glutaryl-CoA + Electron-transferring flavoprotein <=> Crotonoyl-CoA + Reduced electron-transferring flavoprotein + CO2 (R02488, EC 1.3.8.6). Catalysed by glutaryl-CoA dehydrogenase: DOS48_03550.
Acetoacetyl-CoA => Acetyl-CoA. 2 Acetyl-CoA <=> CoA + Acetoacetyl-CoA (R00238, EC 2.3.1.9). Catalysed by acetyl-CoA C-acetyltransferase: DOS48_03000, DOS48_05630, DOS48_09940, DOS48_13905.
5-Hydroxyindoleacetaldehyde => 5-Hydroxyindoleacetate. 5-Hydroxyindoleacetaldehyde + NAD+ + H2O <=> 5-Hydroxyindoleacetate + H+ + NADH (R04903, EC 1.2.1.3). Catalysed by aldehyde dehydrogenase (NAD+): DOS48_04755, DOS48_13925, DOS48_13985.
